Tandem pore domain potassium channels

Organism: Drosophila melanogaster
Source: Reactome R-DME-1296346; GO: potassium ion transmembrane transport (GO:0071805)

Inferred computationally, by protein orthology, from the curated human pathway; names of forms and residue numbers follow that pathway's proteins.

Evidence (PubMed): 20393194, 20529081

Part of: Potassium Channels
Contains the pathways:
- TWIK related potassium channel (TREK)
- TWIK-releated acid-sensitive K+ channel (TASK)
- TWIK-related spinal cord K+ channel (TRESK)

Participating genes (sub-pathways included) (11): A0A6H2EDG1, CG10864, CG1688, CG34396, CG42594, CG43155, Ork1, Task6, Task7, galene, sand